Glycerol Metabolism V (Glycerophosphoserine) (PW554735)

Organism: Odoribacter laneus YIT 12061
Category: Metabolic
Propagated by homology from PW000918

Description
Glycerol metabolism starts with glycerol is introduced into the cytoplasm through a glycerol channel GlpF Glycerol is then phosphorylated through an ATP mediated glycerol kinase resulting in a Glycerol 3-phosphate. This compound can also be obtained through glycerophosphoserine reacting with water through a glycerophosphoryl diester phosphodiesterase producing a benzyl alcohol, a hydrogen ion and a glycerol 3-phosphate or the campound can be introduced into the cytoplasm through a glycerol-3-phosphate:phosphate antiporter. Glycerol 3-phosphate is then metabolized into a dihydroxyacetone phosphate in both aerobic or anaerobic conditions. In anaerobic conditions the metabolism is done through the reaction of glycerol 3-phosphate with a menaquinone mediated by a glycerol-3-phosphate dehydrogenase protein complex. In aerobic conditions, the metabolism is done through the reaction of glycerol 3-phosphate with ubiquinone mediated by a glycerol-3-phosphate dehydrogenase [NAD(P]+]. Dihydroxyacetone phosphate is then introduced into the fructose metabolism by turning a dihydroxyacetone into an isomer through a triosephosphate isomerase resulting in a D-glyceraldehyde 3-phosphate which in turn reacts with a phosphate through a NAD dependent Glyceraldehyde 3-phosphate dehydrogenase resulting in a glyceric acid 1,3-biphosphate. This compound is desphosphorylated by a phosphoglycerate kinase resulting in a 3-phosphoglyceric acid.This compound in turn can either react with a 2,3-bisphosphoglycerate-independent phosphoglycerate mutase or a 2,3-bisphosphoglycerate-independent phosphoglycerate mutase resulting in a 2-phospho-D-glyceric acid. This compound interacts with an enolase resulting in a phosphoenolpyruvic acid and water. Phosphoenolpyruvic acid can react either through a AMP driven phosphoenoylpyruvate synthase or a ADP driven pyruvate kinase protein complex resulting in a pyruvic acid. Pyruvic acid reacts with CoA through a NAD driven pyruvate dehydrogenase complex resulting in a carbon dioxide and a Acetyl-CoA which gets incorporated into the TCA cycle pathway.

Reactions among these elements
1. Dihydroxyacetone phosphate <=> D-Glyceraldehyde 3-phosphate; enzyme: Triosephosphate isomerase, triosephosphate isomerase
2. Dihydroxyacetone phosphate + NADH + Hydrogen Ion <=> Glycerol 3-phosphate + NAD; enzyme: Glycerol-3-phosphate dehydrogenase
3. Glyceric acid 1,3-biphosphate + Adenosine diphosphate => Adenosine triphosphate + 3-Phosphoglyceric acid; enzyme: phosphoglycerate kinase
4. 3-Phosphoglyceric acid => 2-Phospho-D-glyceric acid; enzyme: 2,3-bisphosphoglycerate-independent phosphoglycerate mutase
5. 2-Phospho-D-glyceric acid => Phosphoenolpyruvic acid + Water; enzyme: enolase
6. Phosphoenolpyruvic acid + Adenosine diphosphate + Hydrogen Ion => Adenosine triphosphate + Pyruvic acid; enzyme: pyruvate kinase, Pyruvate kinase
7. NAD + Coenzyme A + Pyruvic acid => Acetyl-CoA + Carbon dioxide + NADH
8. β-D-Glucose 6-phosphate <=> Fructose 6-phosphate; enzyme: Glucose-6-phosphate isomerase
9. Fructose 6-phosphate + Adenosine triphosphate => Fructose 1,6-bisphosphate + Hydrogen Ion + Adenosine diphosphate; enzyme: ATP-dependent 6-phosphofructokinase

Proteins
ATP-dependent 6-phosphofructokinase; Carbohydrate kinase; Phosphoglycerate kinase; Enolase; Pyruvate kinase; 5'-nucleotidase; Glucose-6-phosphate isomerase; 3-dehydroquinate synthase; Fructose-1,6-bisphosphatase class 1; Glycerol-3-phosphate dehydrogenase; Oxidoreductase; Transporter; Triosephosphate isomerase; Fructose-bisphosphate aldolase; 2,3-bisphosphoglycerate-dependent phosphoglycerate mutase; 2,3-bisphosphoglycerate-independent phosphoglycerate mutase; Uracil phosphoribosyltransferase; Pgi

Genes in the diagram
HMPREF9449_01459, HMPREF9449_00297, mutL

Compounds and other labels in the diagram
2-Phospho-D-glyceric acid; 3-Phosphoglyceric acid; Acetyl-CoA; Adenosine diphosphate; Adenosine monophosphate; Adenosine triphosphate; Benzyl alcohol; Calcium; Carbon dioxide; Coenzyme A; D-Glyceraldehyde 3-phosphate; Dihydroxyacetone phosphate; Fructose 1,6-bisphosphate; Fructose 6-phosphate; Glyceric acid 1,3-biphosphate; Glycerol; Glycerol 3-phosphate;  glycerophosphoserine; Hydrogen Ion; Magnesium; Menaquinol 8; menaquinone-8; NAD; NADH; Phosphate; Phosphoenolpyruvic acid; Protein; Pyruvic acid; Ubiquinol-1; Ubiquinone-1; Water; β-D-Glucose 6-phosphate